A KEGG organism pathway
Organism: Kosmotoga pacifica (Prokaryotes > Bacteria > Thermotogota > Kosmotoga)
The steps and any description are KEGG's general ones. This genome's genes are matched to them by orthology.

Reactions:
- Acetoacetyl-CoA => Acetyl-CoA. 2 Acetyl-CoA <=> CoA + Acetoacetyl-CoA (R00238, EC 2.3.1.9). Catalysed by acetyl-CoA C-acetyltransferase: IX53_00845.
- Enzyme N6-(dihydrolipoyl)lysine => Enzyme N6-(lipoyl)lysine. Enzyme N6-(dihydrolipoyl)lysine + NAD+ <=> Enzyme N6-(lipoyl)lysine + NADH + H+ (R07618, EC 1.8.1.4). Catalysed by dihydrolipoyl dehydrogenase: IX53_03775.
- L-Lysine <=> (3S)-3,6-Diaminohexanoate (R00461, EC 5.4.3.2). Catalysed by lysine 2,3-aminomutase: IX53_04770.
- (3S)-3,6-Diaminohexanoate <=> (3S,5S)-3,5-Diaminohexanoate (R03275, EC 5.4.3.3). Catalysed by beta-lysine 5,6-aminomutase alpha subunit: IX53_04790; beta-lysine 5,6-aminomutase beta subunit: IX53_04795.
- (3S,5S)-3,5-Diaminohexanoate <=> (S)-5-Amino-3-oxohexanoic acid. (3S,5S)-3,5-Diaminohexanoate + H2O + NAD+ <=> (S)-5-Amino-3-oxohexanoic acid + Ammonia + NADH + H+ (R03349, EC 1.4.1.11). Catalysed by L-erythro-3,5-diaminohexanoate dehydrogenase: IX53_04765.
- (S)-5-Amino-3-oxohexanoic acid => Acetoacetate + L-3-Aminobutyryl-CoA. (S)-5-Amino-3-oxohexanoic acid + Acetyl-CoA <=> L-3-Aminobutyryl-CoA + Acetoacetate (R10564, EC 2.3.1.247). Catalysed by 3-keto-5-aminohexanoate cleavage enzyme: IX53_04760.
- L-3-Aminobutyryl-CoA => Crotonoyl-CoA. L-3-Aminobutyryl-CoA <=> Crotonoyl-CoA + Ammonia (R03030, EC 4.3.1.14). Catalysed by 3-aminobutyryl-CoA ammonia-lyase: IX53_04755.
- Acetoacetate + Butanoyl-CoA => Acetoacetyl-CoA. Butanoyl-CoA + Acetoacetate <=> Butanoic acid + Acetoacetyl-CoA (R01365, EC 2.8.3.9). Catalysed by acetate CoA/acetoacetate CoA-transferase alpha subunit: IX53_06415; acetate CoA/acetoacetate CoA-transferase beta subunit: IX53_06410.
- D-Lysine <=> 6-Amino-2-oxohexanoate. D-Lysine + 2-Oxo acid <=> 6-Amino-2-oxohexanoate + D-Amino acid (R02851, EC 2.6.1.21). Catalysed by D-alanine transaminase: IX53_08425.
- D-Lysine <=> (2R,5S)-2,5-Diaminohexanoate (R02852, EC 5.4.3.3). Catalysed by beta-lysine 5,6-aminomutase alpha subunit: IX53_04790; beta-lysine 5,6-aminomutase beta subunit: IX53_04795.
- (2R,5S)-2,5-Diaminohexanoate <=> 2-Amino-5-oxohexanoate. (2R,5S)-2,5-Diaminohexanoate + H2O + NAD+ <=> 2-Amino-5-oxohexanoate + Ammonia + NADH + H+ (R04687, EC 1.4.1.12). Catalysed by 2,4-diaminopentanoate dehydrogenase: IX53_10190.
- (2R,5S)-2,5-Diaminohexanoate <=> 2-Amino-5-oxohexanoate. (2R,5S)-2,5-Diaminohexanoate + H2O + NADP+ <=> 2-Amino-5-oxohexanoate + Ammonia + NADPH + H+ (R04688, EC 1.4.1.12). Catalysed by 2,4-diaminopentanoate dehydrogenase: IX53_10190.

This pathway is Lysine degradation - Kosmotoga pacifica.
KEGG pathway kpf00310
Class: Metabolism > Amino acid metabolism
